AGORA2 Paeniclostridium sordellii AF05 25, a genome-scale metabolic model of Paeniclostridium sordellii AF05 25: subsystems with one or two reactions
Reactions are grouped by the subsystem they have in other AGORA2 strains.

- Coenzyme A + 3-Oxoadipyl-CoA → Acetyl-CoA + Succinyl-CoA in the cytoplasm. 3-oxoadipyl-CoA thiolase (EC 2.3.1.174), no gene assigned.
Subsystem: Benzoate degradation

- 5-Carboxy-2-oxohept-3-enedioate + proton → 2-Hydroxyhepta-2-4-dienedioate + Carbon dioxide in the cytoplasm. 5 carboxy 2 oxohept 3 enedioate decarboxylation (EC 4.1.1.68), encoded by Paeniclostridium_sordellii_AF05_25__.RAST.CDS.892.
- 2-Oxoglutarate + L-tyrosine ⇌ 3-(4-hydroxyphenyl)pyruvate + L-glutamate in the cytoplasm. Tyrosine Transaminase (EC 2.6.1.1, 2.6.1.5, 2.6.1.57, 2.6.1.9), encoded by Paeniclostridium_sordellii_AF05_25__.RAST.CDS.2293 or Paeniclostridium_sordellii_AF05_25__.RAST.CDS.3323 or Paeniclostridium_sordellii_AF05_25__.RAST.CDS.1295 or Paeniclostridium_sordellii_AF05_25__.RAST.CDS.1703 or Paeniclostridium_sordellii_AF05_25__.RAST.CDS.2006 or Paeniclostridium_sordellii_AF05_25__.RAST.CDS.935 or Paeniclostridium_sordellii_AF05_25__.RAST.CDS.859 or Paeniclostridium_sordellii_AF05_25__.RAST.CDS.376 or Paeniclostridium_sordellii_AF05_25__.RAST.CDS.1007 or Paeniclostridium_sordellii_AF05_25__.RAST.CDS.1295 or (Paeniclostridium_sordellii_AF05_25__.RAST.CDS.1624 and unknown gene).
Subsystem: Tyrosine metabolism

- L-arabinitol + Nicotinamide adenine dinucleotide phosphate ⇌ L-arabinose + proton + Nicotinamide adenine dinucleotide phosphate - reduced in the cytoplasm. L-arabinitol:NADP oxidoreductase (EC 1.1.1.21), encoded by Paeniclostridium_sordellii_AF05_25__.RAST.CDS.2856 or Paeniclostridium_sordellii_AF05_25__.RAST.CDS.2697.
- Water + 2 Nicotinamide adenine dinucleotide + UDPglucose ⇌ 3 proton + 2 Nicotinamide adenine dinucleotide - reduced + UDP-D-glucuronate in the cytoplasm. UDPglucoseNAD+ oxidoreductase (EC 1.1.1.22), no gene assigned.
Subsystem: Pentose and glucuronate interconversions

- 2 Acetyl-CoA ⇌ Acetoacetyl-CoA + Coenzyme A in the cytoplasm. Acetyl Coenzyme A C-Acetyltransferase (EC 2.3.1.9), no gene assigned.
- Water + L-tryptophan → Indole + Ammonium + Pyruvate in the cytoplasm. Tryptophanase (L-tryptophan) irreversible, encoded by Paeniclostridium_sordellii_AF05_25__.RAST.CDS.1880.
Subsystem: Tryptophan metabolism

- acyl carrier protein + Acetyl-CoA ⇌ Acetyl-ACP + Coenzyme A in the cytoplasm. Acetyl Coenzyme A Acp Transacylase (EC 2.3.1.38), encoded by Paeniclostridium_sordellii_AF05_25__.RAST.CDS.41 and Paeniclostridium_sordellii_AF05_25__.RAST.CDS.46.
- acyl carrier protein + Malonyl-CoA ⇌ Coenzyme A + Malonyl-[acyl-carrier protein] in the cytoplasm. Malonyl Coenzyme A-Acp Transacylase (EC 2.3.1.85), encoded by Paeniclostridium_sordellii_AF05_25__.RAST.CDS.44.
Subsystem: Fatty acid oxidation

- L-cysteinylglycine + Water → L-cysteine + Glycine in the cytoplasm. Alanyl Aminopeptidase (Cys-Gly) (EC 3.4.11.1, 3.4.11.2, 3.4.11.23, 3.4.13.-, 3.4.13.18), encoded by Paeniclostridium_sordellii_AF05_25__.RAST.CDS.2111 or Paeniclostridium_sordellii_AF05_25__.RAST.CDS.1048 or Paeniclostridium_sordellii_AF05_25__.RAST.CDS.1271 or Paeniclostridium_sordellii_AF05_25__.RAST.CDS.899 or Paeniclostridium_sordellii_AF05_25__.RAST.CDS.3129 or Paeniclostridium_sordellii_AF05_25__.RAST.CDS.2490 or Paeniclostridium_sordellii_AF05_25__.RAST.CDS.3247.
- L-cysteinylglycine + L-glutamate → Reduced glutathione + Water in the cytoplasm. Gamma-glutamyltransferase (EC 2.3.2.2), no gene assigned.
Subsystem: Glutathione metabolism

- NG,NG-Dimethyl-L-arginine + Water ⇌ L-citrulline + Dimethylamine in the cytoplasm. NG,NG-Dimethyl-L-arginine dimethylamidohydrolase (EC 3.5.3.18), encoded by Paeniclostridium_sordellii_AF05_25__.RAST.CDS.400.
- Water + Peptide-L-methionine + Oxidized thioredoxin ⇌ Peptide-L-methionine (R)-S-oxide + Reduced thioredoxin in the cytoplasm. Peptide-methionine thioredoxin-disulfide S-oxidoreductase, encoded by Paeniclostridium_sordellii_AF05_25__.RAST.CDS.2998.
Subsystem: Others

- 3 Oxidized ferredoxin + 3 Water + Hydrogen sulfide ⇌ 3 Reduced ferredoxin + 2 proton + Sulfite in the cytoplasm. Sulfite reductase (ferredoxin) (EC 1.8.7.1), encoded by Paeniclostridium_sordellii_AF05_25__.RAST.CDS.2596.
- proton + Nicotinamide adenine dinucleotide phosphate - reduced + Oxidized thioredoxin ⇌ Nicotinamide adenine dinucleotide phosphate + Reduced thioredoxin in the cytoplasm. Thioredoxin reductase (EC 1.8.1.9), encoded by Paeniclostridium_sordellii_AF05_25__.RAST.CDS.1664 or Paeniclostridium_sordellii_AF05_25__.RAST.CDS.2834 or Paeniclostridium_sordellii_AF05_25__.RAST.CDS.1323.
Subsystem: Sulfur metabolism

- L-Glutamyl-tRNA(Glu) + proton + Nicotinamide adenine dinucleotide phosphate - reduced → L-Glutamate 1-semialdehyde + Nicotinamide adenine dinucleotide phosphate + tRNA (Glu) in the cytoplasm. glutamyl-tRNA reductase (EC 1.2.1.70), encoded by Paeniclostridium_sordellii_AF05_25__.RAST.CDS.2059.
- ATP + L-glutamate + tRNA (Glu) → AMP + L-Glutamyl-tRNA(Glu) + Diphosphate in the cytoplasm. Glutamyl-tRNA synthetase (EC 6.1.1.17), encoded by Paeniclostridium_sordellii_AF05_25__.RAST.CDS.2711.
Subsystem: tRNA Charging

- GTP + Water → 7,8-dihydroneopterin 3-triphosphate(4-) + Formate + proton in the cytoplasm. GTP Cyclohydrolase I (EC 3.5.4.16), encoded by Paeniclostridium_sordellii_AF05_25__.RAST.CDS.2402.
Subsystem: Tetrahydrobiopterin metabolism

- Carbon dioxide + Water ⇌ proton + Bicarbonate in the cytoplasm. Carboxylic Acid Dissociation (EC 4.2.1.1), encoded by Paeniclostridium_sordellii_AF05_25__.RAST.CDS.2990.
Subsystem: Miscellaneous

- 2-Methylnaphthalene + Fumarate → Naphthyl-2-methyl-succinic acid in the cytoplasm. Spore photoproduct lyase (EC 4.1.99.-), encoded by Paeniclostridium_sordellii_AF05_25__.RAST.CDS.581.
Subsystem: Naphthalene degradation

- proton + Oxaloacetate → Carbon dioxide + Pyruvate in the cytoplasm. Oxaloacetate Decarboxylase (EC 1.1.1.38, 1.1.1.40, 4.1.1.-, 4.1.1.3), encoded by Paeniclostridium_sordellii_AF05_25__.RAST.CDS.1674 or Paeniclostridium_sordellii_AF05_25__.RAST.CDS.1671 or Paeniclostridium_sordellii_AF05_25__.RAST.CDS.692.
Subsystem: Unassigned

- Water + Diphosphate → proton + 2 hydrogenphosphate in the cytoplasm. Inorganic Diphosphatase (EC 3.6.1.1), encoded by Paeniclostridium_sordellii_AF05_25__.RAST.CDS.1139.
Subsystem: Oxidative phosphorylation

- ATP + Lipoate ⇌ lipoyl-AMP(1-) + Diphosphate in the cytoplasm. RE1944 (EC 2.3.1.65), encoded by Paeniclostridium_sordellii_AF05_25__.RAST.CDS.2516.
Subsystem: Lipoate metabolism

- Isochorismate → Pyruvate + Salicylic acid, o-Hydroxybenzoic acid in the cytoplasm. Isochorismate pyruvate-lyase (salicylate-forming) (EC 4.1.99.-), encoded by Paeniclostridium_sordellii_AF05_25__.RAST.CDS.581.
Subsystem: Biosynthesis of siderophore group nonribosomal peptides

- ATP + Water + Selenide → AMP + hydrogenphosphate + Selenophosphate in the cytoplasm. Selenophosphate Synthase (EC 2.7.9.3), encoded by Paeniclostridium_sordellii_AF05_25__.RAST.CDS.2033.
Subsystem: Selenoamino acid metabolism

- 2 proton + 2 superoxide → Hydrogen peroxide + O2 in the cytoplasm. Superoxide Dismutase (EC 1.15.1.1), encoded by Paeniclostridium_sordellii_AF05_25__.RAST.CDS.1568 or Paeniclostridium_sordellii_AF05_25__.RAST.CDS.2644.
- Hydrogen peroxide + Reduced thioredoxin → 2 Water + Oxidized thioredoxin in the cytoplasm. hydrogen peroxide reductase (thioredoxin) (EC 1.11.1.7), encoded by Paeniclostridium_sordellii_AF05_25__.RAST.CDS.1665 or Paeniclostridium_sordellii_AF05_25__.RAST.CDS.2833 or Paeniclostridium_sordellii_AF05_25__.RAST.CDS.1324.
Subsystem: ROS detoxification